Pathway: Asthma - Felis catus (domestic cat)
KEGG pathway fca05310
Organism: Felis catus (domestic cat) (Eukaryotes > Animals > Mammals > Carnivora)
The steps and any description are KEGG's general ones. This genome's genes are matched to them by orthology.
Class: Human Diseases > Immune disease

Asthma is a complex syndrome with many clinical phenotypes in both adults and children. Its major characteristics include a variable degree of airflow obstruction, bronchial hyperresponsiveness, and airway inflammation. Inhaled allergens encounter antigen presenting cells (APC) that line the airway. Upon recognition of the antigen and activation by APC, naive T cells differentiate into TH2 cells. Activated TH2 stimulate the formation of IgE by B cells. IgE molecules bind to IgE receptors located on mast cells. The crosslinking of mast-cell-bound IgE by allergens leads to the release of biologically active mediators (histamine, leukotrienes) by means of degranulation and, so, to the immediate symptoms of allergy. Mast cells also release chemotactic factors that contribute to the recruitment of inflammatory cells, particularly eosinophils, whose proliferation and differentiation from bone marrow progenitors is promoted by IL-5. The activation of eosinophils leads to release of toxic granules and oxygen free radicals that lead to tissue damage and promote the development of chronic inflammation.

Interactions and regulation (reference wiring, genes placed by orthology)
Key: -> activation, -| inhibition, => induced expression, =| repressed expression, --- binding, -+- dissociation, ..> indirect effect, -/- lost interaction, ... state change.
DRA group (DRA, 101088734 [MHC2], 101090518 [MHC2], 101090771 [MHC2], 101098301 [MHC2], 111556169 [MHC2], 111556173 [MHC2], 111556176 [MHC2], 111558969 [MHC2], 111560441 [MHC2], 111560443 [MHC2]) -> 111559549 [TRBV]
CD40LG -> CD40

Genes
DRA (100169654): MHC class II antigen DRA precursor [K06752]
IL13 (101084678): interleukin-13 isoform X2 [K05435]
CD40 (101085363): tumor necrosis factor receptor superfamily member 5 isoform X1 [K03160]
IL9 (101088458): interleukin-9 [K05432]
101088734: MHC class II antigen [K06752]
DRA (101088996): HLA class II histocompatibility antigen, DR alpha chain-like precursor [K06752]
FCER1G (101089236): high affinity immunoglobulin epsilon receptor subunit gamma [K07983]
101090518: MHC class II antigen [K06752]
101090771: MHC class II antigen [K06752]
FCER1A (101094323): high affinity immunoglobulin epsilon receptor subunit alpha [K08089]
101098301: MHC class II antigen [K06752]
MS4A2 (101101505): high affinity immunoglobulin epsilon receptor subunit beta [K08090]
102902042: membrane-spanning 4-domains subfamily A member 3-like [K08090]
102902189: membrane-spanning 4-domains subfamily A member 3-like [K08090]
102902259: high affinity immunoglobulin epsilon receptor subunit beta isoform X2 [K08090]
111556169: MHC class II antigen [K06752]
111556173: MHC class II antigen [K06752]
111556176: MHC class II antigen [K06752]
111558969: MHC class II antigen [K06752]
111559549: uncharacterized protein LOC111559549 [K10785]
111560441: MHC class II antigen [K06752]
111560443: MHC class II antigen [K06752]
111560806: interleukin-3-like [K04736]
IL10 (493683): interleukin-10 precursor [K05443]
TNF (493755): tumor necrosis factor precursor [K03156]
IL5 (493803): interleukin-5 precursor [K05428]
CD40LG (493850): CD40 ligand [K03161]
IL4 (751514): interleukin-4 precursor [K05430]

Compounds on the reference map, across all species
Histamine; Prostaglandin D2; Leukotriene C4; 2-Acetyl-1-alkyl-sn-glycero-3-phosphocholine; Leukotriene D4

Diseases
Asthma (H00079)

Related pathways
Cytokine-cytokine receptor interaction; Cell adhesion molecule (CAM) interaction; Antigen processing and presentation; JAK-STAT signaling pathway; T cell receptor signaling pathway; B cell receptor signaling pathway; Fc epsilon RI signaling pathway

References
Busse WW and Lemanske RF Jr. Asthma. N Engl J Med 344:350-62 (2001) doi:10.1056/NEJM200102013440507
Renauld JC. New insights into the role of cytokines in asthma. J Clin Pathol 54:577-89 (2001) doi:10.1136/jcp.54.8.577
Romagnani S. The role of lymphocytes in allergic disease. J Allergy Clin Immunol 105:399-408 (2000) doi:10.1067/mai.2000.104575
Averbeck M et al. Immunologic principles of allergic disease. J Dtsch Dermatol Ges 5:1015-28 (2007) doi:10.1111/j.1610-0387.2007.06538.x
Conroy DM and Williams TJ. Eotaxin and the attraction of eosinophils to the asthmatic lung. Respir Res 2:150-6 (2001) doi:10.1186/rr52
Effros RM and Nagaraj H. Asthma: new developments concerning immune mechanisms, diagnosis and treatment. Curr Opin Pulm Med 13:37-43 (2007) doi:10.1097/MCP.0b013e3280108757
Barnes PJ. Immunology of asthma and chronic obstructive pulmonary disease. Nat Rev Immunol 8:183-92 (2008) doi:10.1038/nri2254
Holgate ST and Polosa R. Treatment strategies for allergy and asthma. Nat Rev Immunol 8:218-30 (2008) doi:10.1038/nri2262
Valenta R. The future of antigen-specific immunotherapy of allergy. Nat Rev Immunol 2:446-53 (2002) doi:10.1038/nri824
Trivedi SG and Lloyd CM. Eosinophils in the pathogenesis of allergic airways disease. Cell Mol Life Sci 64:1269-89 (2007) doi:10.1007/s00018-007-6527-y
Heinecke JW. Eosinophil-dependent bromination in the pathogenesis of asthma. J Clin Invest 105:1331-2 (2000) doi:10.1172/JCI10072
